Pathway: Ether lipid metabolism - Patella vulgata (common limpet)
KEGG pathway pvul00565
Organism: Patella vulgata (common limpet) (Eukaryotes > Animals > other Protostomes > Mollusks)
The steps and any description are KEGG's general ones. This genome's genes are matched to them by orthology.
Only part of this genome's gene assignments is listed here.
Class: Metabolism > Lipid metabolism

## Reactions
- O-1-Alk-1-enyl-2-acyl-sn-glycero-3-phosphoethanolamine => 1-(1-Alkenyl)-sn-glycero-3-phosphoethanolamine. O-1-Alk-1-enyl-2-acyl-sn-glycero-3-phosphoethanolamine + H2O <=> 1-(1-Alkenyl)-sn-glycero-3-phosphoethanolamine + Carboxylate (R07379, EC 3.1.1.4). Catalysed by cytosolic phospholipase A2: 126828642; calcium-independent phospholipase A2: 126810577; HRAS-like suppressor 3: 126811042.
- 1-(1-Alkenyl)-sn-glycero-3-phosphoethanolamine => 1-(1-Alkenyl)-sn-glycero-3-phosphate. 1-(1-Alkenyl)-sn-glycero-3-phosphoethanolamine + H2O <=> 1-(1-Alkenyl)-sn-glycero-3-phosphate + Ethanolamine (R07388, EC 3.1.4.39). Catalysed by lysophospholipase D: 126823345.
- O-1-Alk-1-enyl-2-acyl-sn-glycero-3-phosphoethanolamine <=> 1-Alkenyl-2-acylglycerol. O-1-Alk-1-enyl-2-acyl-sn-glycero-3-phosphoethanolamine + CMP <=> 1-Alkenyl-2-acylglycerol + CDP-ethanolamine (R07384, EC 2.7.8.1). Catalysed by ethanolaminephosphotransferase: 126818744; choline/ethanolamine phosphotransferase: 126823839.
- O-1-Alk-1-enyl-2-acyl-sn-glycero-3-phosphoethanolamine => 2-Acyl-1-(1-alkenyl)-sn-glycero-3-phosphate. O-1-Alk-1-enyl-2-acyl-sn-glycero-3-phosphoethanolamine + H2O <=> 2-Acyl-1-(1-alkenyl)-sn-glycero-3-phosphate + Ethanolamine (R07385, EC 3.1.4.4). Catalysed by phospholipase D1/2: 126809697; phospholipase D3/4: 126821120.
- 1-Alkyl-2-acetyl-sn-glycerol => 2-Acetyl-1-alkyl-sn-glycero-3-phosphocholine. CDP-choline + 1-Alkyl-2-acetyl-sn-glycerol <=> CMP + 2-Acetyl-1-alkyl-sn-glycero-3-phosphocholine (R04321, EC 2.7.8.2). Catalysed by choline/ethanolamine phosphotransferase: 126823839.
- 2-Acetyl-1-alkyl-sn-glycero-3-phosphocholine => 1-Organyl-2-lyso-sn-glycero-3-phosphocholine. 2-Acetyl-1-alkyl-sn-glycero-3-phosphocholine + H2O <=> 1-Organyl-2-lyso-sn-glycero-3-phosphocholine + Acetate (R04452, EC 3.1.1.47). Catalysed by platelet-activating factor acetylhydrolase: 126820463; platelet-activating factor acetylhydrolase IB subunit alpha: 126823402; platelet-activating factor acetylhydrolase IB subunit beta/gamma: 126829761.
- 1-Organyl-2-lyso-sn-glycero-3-phosphocholine => 2-Acetyl-1-alkyl-sn-glycero-3-phosphocholine. Acetyl-CoA + 1-Organyl-2-lyso-sn-glycero-3-phosphocholine <=> CoA + 2-Acetyl-1-alkyl-sn-glycero-3-phosphocholine (R03437, EC 2.3.1.67). Catalysed by lysophosphatidylcholine acyltransferase / lyso-PAF acetyltransferase: 126815904.
- 1-Organyl-2-lyso-sn-glycero-3-phosphocholine => 1-Radyl-2-acyl-sn-glycero-3-phosphocholine. Acyl-CoA + 1-Organyl-2-lyso-sn-glycero-3-phosphocholine <=> CoA + 1-Radyl-2-acyl-sn-glycero-3-phosphocholine (R03438, EC 2.3.1.23). Catalysed by lysophosphatidylcholine acyltransferase / lyso-PAF acetyltransferase: 126815904.
- 1-Radyl-2-acyl-sn-glycero-3-phosphocholine => 1-Organyl-2-lyso-sn-glycero-3-phosphocholine. 1-Radyl-2-acyl-sn-glycero-3-phosphocholine + H2O <=> 1-Organyl-2-lyso-sn-glycero-3-phosphocholine + Carboxylate (R07387, EC 3.1.1.4). Catalysed by cytosolic phospholipase A2: 126828642; calcium-independent phospholipase A2: 126810577; HRAS-like suppressor 3: 126811042.
- 2-Acyl-1-alkyl-sn-glycero-3-phosphate => 1-Alkyl-2-acylglycerol. 2-Acyl-1-alkyl-sn-glycero-3-phosphate + H2O <=> 1-Alkyl-2-acylglycerol + Orthophosphate (R04162, EC 3.1.3.4). Catalysed by phospholipid phosphatase: 126820324.
- 1-Alkyl-2-acylglycerol => 1-Alkyl-2-acylglycerophosphoethanolamine. CDP-ethanolamine + 1-Alkyl-2-acylglycerol <=> CMP + 1-Alkyl-2-acylglycerophosphoethanolamine (R06364, EC 2.7.8.1). Catalysed by ethanolaminephosphotransferase: 126818744; choline/ethanolamine phosphotransferase: 126823839.
- 1-Alkyl-2-acylglycerophosphoethanolamine => O-1-Alk-1-enyl-2-acyl-sn-glycero-3-phosphoethanolamine. 1-Alkyl-2-acylglycerophosphoethanolamine + 2 Ferrocytochrome b5 + Oxygen + 2 H+ <=> O-1-Alk-1-enyl-2-acyl-sn-glycero-3-phosphoethanolamine + 2 Ferricytochrome b5 + 2 H2O (R04571, EC 1.14.19.77). Catalysed by plasmanylethanolamine desaturase: 126815520.
- 1-Alkyl-2-acylglycerol => 1-Radyl-2-acyl-sn-glycero-3-phosphocholine. 1-Alkyl-2-acylglycerol + CDP-choline <=> 1-Radyl-2-acyl-sn-glycero-3-phosphocholine + CMP (R07389, EC 2.7.8.2). Catalysed by choline/ethanolamine phosphotransferase: 126823839.
- Galactosyl-1-alkyl-2-acylglycerol => Seminolipid. 3'-Phosphoadenylyl sulfate + Galactosyl-1-alkyl-2-acylglycerol <=> Adenosine 3',5'-bisphosphate + Seminolipid (R10805, EC 2.8.2.11). Catalysed by galactosylceramide sulfotransferase: 126825676.
- Acylglycerone phosphate => O-Alkylglycerone phosphate. Acylglycerone phosphate + Long-chain alcohol <=> O-Alkylglycerone phosphate + Long-chain acid anion (R04311, EC 2.5.1.26). Catalysed by alkyldihydroxyacetonephosphate synthase: 126820751.
